Organism: Haloferax marinum. Proteins placed by automatic annotation (unreviewed entries).

Sub-pathway: L-homoserine from L-aspartate
Step 1 of 3: aspartate kinase (EC 2.7.2.4). Genes: GJR99_09250 (A0A6A8G6M9)
  L-aspartate + ATP = 4-phospho-L-aspartate + ADP [RHEA:23776]

Sub-pathway: O-acetyl-L-homoserine from L-homoserine
Step 1 of 1: homoserine O-acetyltransferase (EC 2.3.1.31). Genes: metX (GJR99_09365, A0A6A8G6W6)
  L-homoserine + acetyl-CoA = O-acetyl-L-homoserine + CoA [RHEA:13701]

Not placed at a step:
Other members. Genes: GJR99_07565 (A0A6A8G5V0)

Pathway: L-methionine biosynthesis via de novo pathway (amino-acid biosynthesis) in Haloferax marinum.
